Regulon: LOC107424992 targets
Species: Ziziphus jujuba
Database: PlantRegMap
Product: homeobox-leucine zipper protein HAT22
Method: promoter motif matches that lie in conserved elements or pass the FunTFBS conservation filter

Targets with a functional binding site (FunTFBS) (2):
LOC107403461, LOC107409091

Targets with a motif in a conserved element (39):
LOC107404125, LOC107405849, LOC107406026, LOC107406389, LOC107408831, LOC107410509, LOC107411355, LOC107413107, LOC107413775, LOC107413813, LOC107414545, LOC107415394, LOC107416995, LOC107417916, LOC107418522, LOC107418725, LOC107419799, LOC107420544, LOC107420551, LOC107420624, LOC107420875, LOC107423073, LOC107423538, LOC107423601, LOC107424322,
LOC107424329, LOC107424798, LOC107425319, LOC107426850, LOC107428724, LOC107428791, LOC107429616, LOC107429697, LOC107429786, LOC107431054, LOC107431766, LOC107433410, LOC107433661, LOC107434645
